# Cell cycle organisation > cell cycle control > regulation > MuvB/DREAM regulatory complexes > E2F-DP dimer > component DPa/b

Organism: Quercus lobata
Source: MapMan bin assignment (PLAZA 5.0)

Genes assigned to this bin (3):
- DPB (Transcription factor DP)
- LOC115953572 (transcription factor-like protein DPA)
- LOC115954094 (transcription factor-like protein DPB)

Identifier: 13.1.2.1.4.2
Parent bin: Cell cycle organisation > cell cycle control > regulation > MuvB/DREAM regulatory complexes > E2F-DP dimer
